L-tyrosine biosynthesis II

Organism: Capsella grandiflora
Source: CgrandifloraCyc enzyme list, placed on PMN pathways by enzyme name (computationally predicted pathway/genome database)

Reaction steps:
1. chorismate => prephenate (EC 5.4.99.5; CHORISMATEMUT-RXN)
   enzyme: chorismate mutase, encoded by Cagra.0537s0023, Cagra.1398s0027, Cagra.0355s0001
2. prephenate + L-glutamate <=> L-arogenate + 2-oxoglutarate (EC 2.6.1.79; PREPHENATE-TRANSAMINE-RXN)
   no enzyme is linked to this step in the database
3. L-arogenate + NADP+ => L-tyrosine + CO2 + NADPH (EC 1.3.1.78; RXN-5682)
   enzyme: arogenate dehydrogenase, encoded by Cagra.17944s0005, Cagra.2238s0053

Genes (5): Cagra.0537s0023, Cagra.1398s0027, Cagra.0355s0001, Cagra.17944s0005, Cagra.2238s0053

Identifier: PWY-3461
Synonyms: pretyrosine pathway
Pathway class: L-tyrosine Biosynthesis
Part of: superpathway of L-phenylalanine and L-tyrosine biosynthesis
Linked pathways: chorismate -> chorismate biosynthesis I
Evidence in the reference record: computational

Summary (from the reference record of this pathway):
The three aromatic amino acids, tryptophan, tyrosine, and phenylalanine, derived from the common precursor chorismate, are not only constituents of proteins but also precursors of many secondary metabolites found in plants. There are two possible routes to synthesize tyrosine from the intermediate prephenate: via arogenate by the activity of prephenate aminotransferase or via p-hydroxyphenylpyruvate by the activity of prephenate dehydrogenase. The p-hydroxyphenylpyruvate route has been confirmed in many microorganisms including E.coli and yeast. However, compiling evidence suggests that many plants employ the arogenate route. The alternative p-hydroxyphenylpyruvate route cannot be completely ruled out for plants based on the facts: 1) early studies detected prephenate dehydrogenase activity in mung bean shoots[PMID 4379953], 2) the Arabidopsis arogenate dehydrogenase TyrAAT2 presents a weak prephenate dehydrogenase activity[PMID 12354106], even though the high Km for prephenate and low specific activity of prephenate dehydrogenase reaction indicates the reaction is unlikely physiologically significant. The two alternative routes have been reported co-exist in many other microorganisms. Arogenate is the branch-point and the immediate precursor for the synthesis of both tyrosine and phenylalanine. Arogenate dehydrogenase is the key enzyme channeling arogenate towards tyrosine synthesis. Its activity is strongly feedback inhibited by tyrosine. The Arabidopsis arogenate dehydrogenase is strictly NADP-dependent, whereas the maize enzyme is strictly NAD-dependent[PMID 12354106].
